# Phytohormone action > auxin > transport

Organism: Coffea canephora
Source: MapMan bin assignment (PLAZA 5.0)

Phytohormone action > auxin > transport > polar auxin transport (13):
- Cc06_g19880
- Cc06_g12940
- Cc07_g04520
- Cc11_g08680
- Cc04_g06290
- Cc10_g12950
- Cc06_g08850
- Cc03_g13040
- Cc09_g03470
- Cc09_g08520
- Cc07_g03020
- Cc10_g14830
- Cc09_g03480

Phytohormone action > auxin > transport > auxin efflux transporter (PILS) (9):
- Cc06_g00150
- Cc07_g08300
- Cc07_g12020
- Cc07_g12270
- Cc07_g12280
- Cc07_g12290
- Cc07_g12300
- Cc10_g00190
- Cc11_g08940

Phytohormone action > auxin > transport > auxin efflux transporter (ABCB19) (1):
- Cc07_g03250

Identifier: 11.2.4
Parent bin: Phytohormone action > auxin
Child terms with annotated genes: Phytohormone action > auxin > transport > polar auxin transport (13); Phytohormone action > auxin > transport > auxin efflux transporter (PILS) (9); Phytohormone action > auxin > transport > auxin efflux transporter (ABCB19) (1)
